L-histidine degradation into L-glutamate in Actinosynnema mirum DSM 43827

Class: Amino-acid degradation. Proteins placed by automatic annotation (unreviewed entries).

Sub-pathway: N-formimidoyl-L-glutamate from L-histidine
Step 1 of 3: histidine ammonia-lyase (EC 4.3.1.3). Genes: Amir_6266 (C6WIZ4)
  L-histidine = trans-urocanate + NH4(+) [RHEA:21232]
Step 2 of 3: urocanate hydratase (EC 4.2.1.49). Genes: hutU (Amir_6265, C6WIZ3)
  4-imidazolone-5-propanoate = trans-urocanate + H2O [RHEA:13101]
Step 3 of 3: imidazolonepropionase (EC 3.5.2.7). Genes: hutI (Amir_6262, C6WIZ0)
  4-imidazolone-5-propanoate + H2O = N-formimidoyl-L-glutamate [RHEA:23660]
